Pathway: Virion - Rotavirus - Notechis scutatus (mainland tiger snake)
KEGG pathway nss03271
Organism: Notechis scutatus (mainland tiger snake) (Eukaryotes > Animals > Reptiles > Squamata)
The steps and any description are KEGG's general ones. This genome's genes are matched to them by orthology.
Class: Genetic Information Processing > Information processing in viruses

Genes
* ITGB1 (113415014): integrin beta-1 [K05719]
* ITGA2 (113411426): integrin alpha-2 isoform X1 [K06481]
